Organism: Musa acuminata
Source: MapMan bin assignment (PLAZA 5.0)

Genes assigned to this bin (3):
- Ma03_g23210
- Ma04_g15940
- Ma11_g13440

MapMan bin: Nucleotide metabolism > purines > ribonucleotide (RN) anabolism > phosphoribosyldiphosphate 5-amidotransferase
Identifier: 6.1.1.1
Parent bin: Nucleotide metabolism > purines > ribonucleotide (RN) anabolism
